7,8-dihydroneopterin triphosphate biosynthesis in Pocillopora damicornis

Class: Cofactor biosynthesis. Proteins placed by automatic annotation (unreviewed entries).

Other members. Genes: pdam_00012021 (A0A3M6THJ8)
